Pathway: Citrate cycle (TCA cycle) - Faecalibacterium taiwanense
KEGG pathway ftk00020
Organism: Faecalibacterium taiwanense (Prokaryotes > Bacteria > Clostridia > Faecalibacterium)
Genes are placed on KEGG's reference pathway by orthology. The organism may not use every step.
Only part of this genome's gene assignments is listed here.
Class: Metabolism > Carbohydrate metabolism

The citrate cycle (TCA cycle, Krebs cycle) is an important aerobic pathway for the final steps of the oxidation of carbohydrates and fatty acids. The cycle starts with acetyl-CoA, the activated form of acetate, derived from glycolysis and pyruvate oxidation for carbohydrates and from beta oxidation of fatty acids. The two-carbon acetyl group in acetyl-CoA is transferred to the four-carbon compound of oxaloacetate to form the six-carbon compound of citrate. In a series of reactions two carbons in citrate are oxidized to CO2 and the reaction pathway supplies NADH for use in the oxidative phosphorylation and other metabolic processes. The pathway also supplies important precursor metabolites including 2-oxoglutarate. At the end of the cycle the remaining four-carbon part is transformed back to oxaloacetate. According to the genome sequence data, many organisms seem to lack genes for the full cycle, but contain genes for specific segments.

## Reactions
  Acetyl-CoA + Oxaloacetate <=> Citrate. Citrate + CoA <=> Acetyl-CoA + H2O + Oxaloacetate (R00351, EC 2.3.3.1, 2.3.3.5). Catalysed by citrate synthase: PXT33_013070; 2-methylcitrate synthase: PXT33_010170.
  Pyruvate <=> Acetyl-CoA. 2 Reduced ferredoxin + Acetyl-CoA + CO2 + 2 H+ <=> 2 Oxidized ferredoxin + Pyruvate + CoA (R01196, EC 1.2.7.1). Catalysed by pyruvate-ferredoxin/flavodoxin oxidoreductase: nifJ (PXT33_000835).
  Oxaloacetate => Phosphoenolpyruvate. ATP + Oxaloacetate <=> ADP + Phosphoenolpyruvate + CO2 (R00341, EC 4.1.1.49). Catalysed by phosphoenolpyruvate carboxykinase (ATP): pckA (PXT33_000395).

## Modules complete in this genome
  Gluconeogenesis, oxaloacetate => fructose-6P (M00003)
  Pyruvate oxidation, pyruvate => acetyl-CoA (M00307)
